D-ribose degradation in Thermomonas haemolytica

Class: Carbohydrate metabolism. Proteins placed by automatic annotation (unreviewed entries).

Sub-pathway: D-ribose 5-phosphate from beta-D-ribopyranose
Step 2 of 2: ribokinase (EC 2.7.1.15). Genes: rbsK (EDC34_10552, A0A4V2V234)
  D-ribose + ATP = D-ribose 5-phosphate + ADP + H(+) [RHEA:13697]
